Protoporphyrin-IX biosynthesis in Dickeya aquatica

Class: Porphyrin-containing compound metabolism. Proteins placed by automatic annotation (unreviewed entries).

Sub-pathway: 5-aminolevulinate from L-glutamyl-tRNA(Glu)
Step 1 of 2: glutamyl-tRNA reductase (EC 1.2.1.70). Genes: hemA (DAQ1742_02141, A0A375AAB3)
  (S)-4-amino-5-oxopentanoate + tRNA(Glu) + NADP(+) = L-glutamyl-tRNA(Glu) + NADPH + H(+) [RHEA:12344]
Step 2 of 2: glutamate-1-semialdehyde 2,1-aminomutase (EC 5.4.3.8). Genes: hemL (DAQ1742_01017, A0A375A7P1)
  (S)-4-amino-5-oxopentanoate = 5-aminolevulinate [RHEA:14265]

Sub-pathway: coproporphyrinogen-III from 5-aminolevulinate
Step 1 of 4: porphobilinogen synthase (EC 4.2.1.24). Genes: hemB (DAQ1742_00261, A0A375A5S2)
  2 5-aminolevulinate = porphobilinogen + 2 H2O + H(+) [RHEA:24064]
Step 2 of 4: hydroxymethylbilane synthase (EC 2.5.1.61). Genes: hemC (DAQ1742_04207, A0A375AGH2)
  4 porphobilinogen + H2O = hydroxymethylbilane + 4 NH4(+) [RHEA:13185]
Step 3 of 4: uroporphyrinogen-III synthase (EC 4.2.1.75). Genes: hemD (DAQ1742_04208, A0A375AFT7)
  hydroxymethylbilane = uroporphyrinogen III + H2O [RHEA:18965]
Step 4 of 4: uroporphyrinogen decarboxylase (EC 4.1.1.37). Genes: hemE (DAQ1742_00308, A0A375A5S8)
  uroporphyrinogen III + 4 H(+) = coproporphyrinogen III + 4 CO2 [RHEA:19865]

Sub-pathway: protoporphyrinogen-IX from coproporphyrinogen-III (AdoMet route)
Step 1 of 1: coproporphyrinogen dehydrogenase (EC 1.3.98.3). Genes: hemN (DAQ1742_00025, A0A375A545)
  coproporphyrinogen III + 2 S-adenosyl-L-methionine = protoporphyrinogen IX + 2 5'-deoxyadenosine + 2 L-methionine + 2 CO2 [RHEA:15425]

Sub-pathway: protoporphyrinogen-IX from coproporphyrinogen-III (O2 route)
Step 1 of 1: coproporphyrinogen oxidase (EC 1.3.3.3). Genes: hemF (DAQ1742_00847, A0A375A7G6)
  coproporphyrinogen III + O2 + 2 H(+) = protoporphyrinogen IX + 2 CO2 + 2 H2O [RHEA:18257]

Sub-pathway: protoporphyrin-IX from protoporphyrinogen-IX
Step 1 of 1: protoporphyrinogen IX dehydrogenase (quinone) (EC 1.3.5.3). Genes: hemG (DAQ1742_00271, A0A375A5T6)
  protoporphyrinogen IX + 3 a quinone = protoporphyrin IX + 3 a quinol [RHEA:65032]
  protoporphyrinogen IX + 3 a ubiquinone = protoporphyrin IX + 3 a ubiquinol [RHEA:63936]
  protoporphyrinogen IX + 3 a menaquinone = protoporphyrin IX + 3 a menaquinol [RHEA:27409]
